Pathway: Starch and sucrose metabolism - Desulfomicrobium sp. ZS1
KEGG pathway desu00500
Organism: Desulfomicrobium sp. ZS1 (Prokaryotes > Bacteria > Thermodesulfobacteriota > Desulfomicrobium)
Derived from the reference map by orthology, which does not show that the pathway is active here.
Class: Metabolism > Carbohydrate metabolism

## Glycogen biosynthesis, glucose-1P => glycogen/starch (module M00854, partly present)
1. D-Glucose 1-phosphate => UDP-glucose. UTP + D-Glucose 1-phosphate <=> Diphosphate + UDP-glucose (R00289, EC 2.7.7.9). Catalysed by UTP--glucose-1-phosphate uridylyltransferase: NLA06_07340, galU (NLA06_11595).
2. UDP-glucose => Amylose. Reaction R00292. No gene is listed for this step.
3. From the substrate of step 1: D-Glucose 1-phosphate => ADP-glucose. Reaction R00948. No gene is listed for this step.
4. ADP-glucose => Amylose. ADP-glucose + Amylose <=> ADP + Amylose (R02421, EC 2.4.1.21). Catalysed by starch synthase: glgA (NLA06_12375).
5. Amylose <=> Starch (R02110, EC 2.4.1.18). Catalysed by 1,4-alpha-glucan branching enzyme: glgB (NLA06_14730).

## Glycogen degradation, glycogen => glucose-6P (module M00855, partly present)
1. Starch => D-Glucose 1-phosphate. Starch + Orthophosphate <=> Amylose + D-Glucose 1-phosphate (R02111, EC 2.4.1.1). Catalysed by glycogen phosphorylase: NLA06_07290, glgP (NLA06_14330); 4-alpha-glucanotransferase: malQ (NLA06_14725).
2. D-Glucose 1-phosphate <=> D-Glucose 6-phosphate (R08639, EC 5.4.2.2). Catalysed by phosphoglucomutase: pgm (NLA06_03920).

## Further reactions
* D-Glucose 1-phosphate => CDP-glucose. CTP + D-Glucose 1-phosphate <=> Diphosphate + CDP-glucose (R00956, EC 2.7.7.33). Catalysed by glucose-1-phosphate cytidylyltransferase: rfbF (NLA06_09395).
* D-Glucose => D-Glucose 6-phosphate. ATP + D-Glucose <=> ADP + D-Glucose 6-phosphate (R00299, EC 2.7.1.2). Catalysed by glucokinase: NLA06_10165.
* D-Glucose 6-phosphate <=> D-Fructose 6-phosphate (R00771, EC 5.3.1.9). Catalysed by glucose-6-phosphate isomerase: pgi (NLA06_14895).
* Maltose => D-Glucose + Amylose. Amylose + n D-Glucose <=> n Maltose (R05196, EC 2.4.1.25). Catalysed by 4-alpha-glucanotransferase: malQ.
* UDP-glucose => Sucrose 6'-phosphate. UDP-glucose + D-Fructose 6-phosphate <=> UDP + Sucrose 6'-phosphate (R00766, EC 2.4.1.14). Catalysed by sucrose-phosphate synthase: NLA06_14525.
* D-Fructose => D-Fructose 6-phosphate. ATP + D-Fructose <=> ADP + D-Fructose 6-phosphate (R00760, EC 2.7.1.4). Catalysed by fructokinase: NLA06_14520.
* Sucrose => D-Fructose + Amylose. Sucrose + Amylose <=> D-Fructose + Amylose (R01823, EC 2.4.1.4). Catalysed by amylosucrase: NLA06_14535.
